Organism: Halarcobacter mediterraneus. Proteins placed by automatic annotation (unreviewed entries).

Sub-pathway: 1-deoxy-D-xylulose 5-phosphate from D-glyceraldehyde 3-phosphate and pyruvate
Step 1 of 1: 1-deoxy-D-xylulose-5-phosphate synthase (EC 2.2.1.7). Genes: dxs (CP965_06290, A0A4Q1AXA2)
  D-glyceraldehyde 3-phosphate + pyruvate + H(+) = 1-deoxy-D-xylulose 5-phosphate + CO2 [RHEA:12605]

Pathway: 1-deoxy-D-xylulose 5-phosphate biosynthesis (metabolic intermediate biosynthesis) in Halarcobacter mediterraneus.
